Regulon: Cagra.4909s0047 targets
Species: Capsella grandiflora
Database: PlantRegMap
Method: promoter scan with the factor's binding motif, no further support

Genes with the motif in their promoter (308):
Cagra.1718s0010, Cagra.0917s0061, Cagra.0926s0065, Cagra.0932s0010, Cagra.1398s0013, Cagra.1504s0061, Cagra.4909s0050, Cagra.0094s0019, Cagra.7354s0012, Cagra.2961s0048, Cagra.4354s0009, Cagra.1642s0050, Cagra.0605s0076, Cagra.6372s0008, Cagra.4396s0077, Cagra.0380s0051, Cagra.8477s0002, Cagra.6845s0009, Cagra.0495s0034, Cagra.1725s0094, Cagra.4006s0038, Cagra.4922s0001, Cagra.5414s0028, Cagra.1642s0079, Cagra.18491s0002,
Cagra.9217s0002, Cagra.1262s0011, Cagra.4923s0007, Cagra.0114s0067, Cagra.2329s0005, Cagra.1429s0002, Cagra.1561s0046, Cagra.1043s0028, Cagra.1618s0004, Cagra.0402s0057, Cagra.0447s0005, Cagra.1671s0055, Cagra.0050s0137, Cagra.8477s0003, Cagra.1626s0045, Cagra.1696s0010, Cagra.0483s0002, Cagra.1189s0007, Cagra.5120s0019, Cagra.10514s0001, Cagra.0824s0085, Cagra.0612s0040, Cagra.2954s0003, Cagra.0114s0064, Cagra.16630s0001,
Cagra.11598s0005, Cagra.10514s0002, Cagra.0380s0044, Cagra.4694s0005, Cagra.0612s0041, Cagra.1671s0281, Cagra.0084s0005, Cagra.1451s0009, Cagra.6066s0001, Cagra.4091s0016, Cagra.3651s0002, Cagra.0434s0022, Cagra.0690s0006, Cagra.1744s0005, Cagra.0664s0059, Cagra.9536s0024, Cagra.0114s0066, Cagra.1062s0009, Cagra.14988s0001, Cagra.3706s0019, Cagra.1390s0023, Cagra.1772s0022, Cagra.7423s0001, Cagra.1383s0051, Cagra.10427s0030,
Cagra.4006s0003, Cagra.0605s0110, Cagra.2246s0002, Cagra.0202s0058, Cagra.6008s0003, Cagra.4082s0022, Cagra.0342s0022, Cagra.0483s0031, Cagra.11000s0001, Cagra.0906s0017, Cagra.3373s0043, Cagra.1125s0011, Cagra.1850s0023, Cagra.15036s0022, Cagra.1671s0330, Cagra.0534s0047, Cagra.4961s0009, Cagra.17103s0001, Cagra.1305s0009, Cagra.0430s0019, Cagra.0255s0025, Cagra.16741s0003, Cagra.5249s0001, Cagra.0277s0008, Cagra.1264s0002,
Cagra.0664s0032, Cagra.0179s0042, Cagra.0007s0084, Cagra.0248s0048, Cagra.1671s0192, Cagra.1226s0045, Cagra.0824s0086, Cagra.2179s0026, Cagra.12778s0001, Cagra.25274s0001, Cagra.0568s0024, Cagra.3434s0007, Cagra.9536s0025, Cagra.21079s0006, Cagra.18069s0001, Cagra.2252s0005, Cagra.8967s0004, Cagra.2240s0019, Cagra.0218s0002, Cagra.8649s0003, Cagra.0228s0066, Cagra.0878s0011, Cagra.1150s0027, Cagra.0690s0032, Cagra.2552s0024,
Cagra.0578s0021, Cagra.0926s0056, Cagra.0690s0057, Cagra.1261s0024, Cagra.4395s0194, Cagra.16741s0002, Cagra.3373s0027, Cagra.0001s0026, Cagra.0558s0003, Cagra.0483s0003, Cagra.1398s0014, Cagra.7865s0024, Cagra.0578s0022, Cagra.2961s0006, Cagra.0568s0002, Cagra.0628s0005, Cagra.30350s0001, Cagra.0906s0013, Cagra.5447s0008, Cagra.2961s0005, Cagra.2350s0001, Cagra.0248s0038, Cagra.4395s0179, Cagra.1696s0012, Cagra.3392s0004,
Cagra.1696s0009, Cagra.2098s0070, Cagra.10644s0001, Cagra.4395s0173, Cagra.14711s0002, Cagra.4395s0193, Cagra.1968s0093, Cagra.1390s0024, Cagra.0495s0023, Cagra.2238s0008, Cagra.3839s0012, Cagra.0891s0066, Cagra.0925s0005, Cagra.2826s0005, Cagra.14149s0001, Cagra.0805s0020, Cagra.4923s0006, Cagra.4961s0004, Cagra.4082s0031, Cagra.2515s0022, Cagra.0154s0030, Cagra.16662s0003, Cagra.2151s0001, Cagra.1671s0397, Cagra.3166s0037,
Cagra.9162s0002, Cagra.0216s0024, Cagra.5249s0020, Cagra.4348s0004, Cagra.0434s0017, Cagra.1645s0005, Cagra.2969s0006, Cagra.7354s0011, Cagra.11657s0002, Cagra.0248s0039, Cagra.0026s0050, Cagra.0531s0004, Cagra.2350s0104, Cagra.2314s0004, Cagra.28753s0001, Cagra.3501s0055, Cagra.3356s0032, Cagra.0925s0006, Cagra.1226s0046, Cagra.1642s0092, Cagra.0495s0033, Cagra.1618s0005, Cagra.0255s0005, Cagra.0084s0004, Cagra.1013s0012,
Cagra.0551s0033, Cagra.0202s0067, Cagra.23565s0012, Cagra.0684s0014, Cagra.0712s0007, Cagra.4396s0050, Cagra.4205s0004, Cagra.1043s0036, Cagra.3957s0013, Cagra.1822s0058, Cagra.29644s0001, Cagra.7786s0002, Cagra.0301s0019, Cagra.0430s0018, Cagra.0914s0004, Cagra.18423s0001, Cagra.0824s0055, Cagra.5414s0027, Cagra.11292s0001, Cagra.0917s0053, Cagra.21284s0001, Cagra.4849s0012, Cagra.1670s0024, Cagra.3706s0036, Cagra.11546s0008,
Cagra.8472s0003, Cagra.0891s0083, Cagra.9729s0002, Cagra.0090s0016, Cagra.1194s0049, Cagra.0592s0001, Cagra.2692s0005, Cagra.2248s0025, Cagra.0202s0047, Cagra.0531s0003, Cagra.1838s0020, Cagra.0551s0001, Cagra.0917s0002, Cagra.0568s0221, Cagra.0568s0001, Cagra.1013s0067, Cagra.18315s0006, Cagra.0402s0058, Cagra.0277s0009, Cagra.1183s0003, Cagra.0664s0054, Cagra.3489s0001, Cagra.0104s0007, Cagra.21528s0001, Cagra.0147s0034,
Cagra.3834s0003, Cagra.1317s0056, Cagra.4909s0017, Cagra.16014s0001, Cagra.0802s0005, Cagra.0635s0048, Cagra.1043s0013, Cagra.1131s0015, Cagra.10221s0010, Cagra.1085s0020, Cagra.0402s0024, Cagra.8005s0018, Cagra.3395s0006, Cagra.1043s0012, Cagra.1671s0288, Cagra.1968s0058, Cagra.20893s0008, Cagra.1504s0034, Cagra.0050s0069, Cagra.4138s0013, Cagra.4686s0012, Cagra.4694s0004, Cagra.0005s0011, Cagra.4923s0003, Cagra.0342s0023,
Cagra.6321s0005, Cagra.6622s0014, Cagra.9536s0017, Cagra.2231s0027, Cagra.1043s0027, Cagra.3373s0044, Cagra.0609s0001, Cagra.2515s0054, Cagra.1261s0022, Cagra.0568s0175, Cagra.1365s0053, Cagra.2098s0071, Cagra.1968s0011, Cagra.1131s0016, Cagra.1725s0076, Cagra.1671s0398, Cagra.1734s0001, Cagra.0007s0067, Cagra.1365s0063, Cagra.15036s0008, Cagra.12206s0004, Cagra.1044s0002, Cagra.17947s0001, Cagra.0005s0010, Cagra.0887s0010,
Cagra.0114s0063, Cagra.4399s0023, Cagra.3834s0004, Cagra.0909s0016, Cagra.0562s0035, Cagra.0096s0022, Cagra.15959s0001, Cagra.1154s0001
